Pinene, camphor and geraniol degradation - Pontivivens ytuae
KEGG pathway poz00907
Organism: Pontivivens ytuae (Prokaryotes > Bacteria > Alphaproteobacteria > Pontivivens)
Genes are placed on KEGG's reference pathway by orthology. The organism may not use every step.
Class: Metabolism > Metabolism of terpenoids and polyketides

Reactions
- 3-Hydroxy-3-(4-methylpent-3-en-1-yl)glutaryl-CoA => 7-Methyl-3-oxo-6-octenoyl-CoA. 3-Hydroxy-3-(4-methylpent-3-en-1-yl)glutaryl-CoA <=> 7-Methyl-3-oxo-6-octenoyl-CoA + Acetate (R08090, EC 4.1.3.4). Catalysed by hydroxymethylglutaryl-CoA lyase: I0K15_07300.
- 7-Methyl-3-oxo-6-octenoyl-CoA => 5-Methylhex-4-enoyl-CoA. 7-Methyl-3-oxo-6-octenoyl-CoA + CoA <=> 5-Methylhex-4-enoyl-CoA + Acetyl-CoA (R08091, EC 2.3.1.16). Catalysed by acetyl-CoA acyltransferase: I0K15_03900.
- (2E)-5-Methylhexa-2,4-dienoyl-CoA => 3-Hydroxy-5-methylhex-4-enoyl-CoA. (2E)-5-Methylhexa-2,4-dienoyl-CoA + H2O <=> 3-Hydroxy-5-methylhex-4-enoyl-CoA (R08093, EC 4.2.1.17). Catalysed by 3-hydroxyacyl-CoA dehydrogenase / enoyl-CoA hydratase / 3-hydroxybutyryl-CoA epimerase: I0K15_00905.
- 3-Hydroxy-5-methylhex-4-enoyl-CoA => 5-Methyl-3-oxo-4-hexenoyl-CoA. 3-Hydroxy-5-methylhex-4-enoyl-CoA + NAD+ <=> 5-Methyl-3-oxo-4-hexenoyl-CoA + NADH + H+ (R08094, EC 1.1.1.35). Catalysed by 3-hydroxyacyl-CoA dehydrogenase / enoyl-CoA hydratase / 3-hydroxybutyryl-CoA epimerase: I0K15_00905.
- 5-Methyl-3-oxo-4-hexenoyl-CoA => 3-Methylcrotonyl-CoA. 5-Methyl-3-oxo-4-hexenoyl-CoA + CoA <=> 3-Methylcrotonyl-CoA + Acetyl-CoA (R08095, EC 2.3.1.16). Catalysed by acetyl-CoA acyltransferase: I0K15_03900.
- cis-2-Methyl-5-isopropylhexa-2,5-dienoyl-CoA => 3-Hydroxy-2,6-dimethyl-5-methylene-heptanoyl-CoA. cis-2-Methyl-5-isopropylhexa-2,5-dienoyl-CoA + H2O <=> 3-Hydroxy-2,6-dimethyl-5-methylene-heptanoyl-CoA (R06411, EC 4.2.1.17). Catalysed by 3-hydroxyacyl-CoA dehydrogenase / enoyl-CoA hydratase / 3-hydroxybutyryl-CoA epimerase: I0K15_00905.
- trans-2-Methyl-5-isopropylhexa-2,5-dienoyl-CoA => 3-Hydroxy-2,6-dimethyl-5-methylene-heptanoyl-CoA. trans-2-Methyl-5-isopropylhexa-2,5-dienoyl-CoA + H2O <=> 3-Hydroxy-2,6-dimethyl-5-methylene-heptanoyl-CoA (R06412, EC 4.2.1.17). Catalysed by 3-hydroxyacyl-CoA dehydrogenase / enoyl-CoA hydratase / 3-hydroxybutyryl-CoA epimerase: I0K15_00905.
